# Cellular respiration > oxidative phosphorylation > ATP synthase complex > assembly

Organism: Solanum lycopersicum
Source: MapMan bin assignment (PLAZA 5.0)

Cellular respiration > oxidative phosphorylation > ATP synthase complex > assembly > chaperone (ATP10) (1):
LOC101266482

Cellular respiration > oxidative phosphorylation > ATP synthase complex > assembly > chaperone (ATP11) (1):
- Solyc02g031770.4

Cellular respiration > oxidative phosphorylation > ATP synthase complex > assembly > chaperone (ATP12) (1):
LOC101254148

Identifier: 2.4.6.3
Parent bin: Cellular respiration > oxidative phosphorylation > ATP synthase complex
Child terms with annotated genes: Cellular respiration > oxidative phosphorylation > ATP synthase complex > assembly > chaperone (ATP10) (1); Cellular respiration > oxidative phosphorylation > ATP synthase complex > assembly > chaperone (ATP11) (1); Cellular respiration > oxidative phosphorylation > ATP synthase complex > assembly > chaperone (ATP12) (1)
